Protoporphyrin-IX biosynthesis in Acinetobacter guerrae

Class: Porphyrin-containing compound metabolism. Proteins placed by automatic annotation (unreviewed entries).

Sub-pathway: 5-aminolevulinate from L-glutamyl-tRNA(Glu)
Step 1 of 2: glutamyl-tRNA reductase (EC 1.2.1.70). Genes: hemA (D7V21_01425, A0A3A8EMZ9)
  (S)-4-amino-5-oxopentanoate + tRNA(Glu) + NADP(+) = L-glutamyl-tRNA(Glu) + NADPH + H(+) [RHEA:12344]
Step 2 of 2: glutamate-1-semialdehyde 2,1-aminomutase (EC 5.4.3.8). Genes: hemL (D7V21_05960, A0A3A8EXU4)
  (S)-4-amino-5-oxopentanoate = 5-aminolevulinate [RHEA:14265]

Sub-pathway: coproporphyrinogen-III from 5-aminolevulinate
Step 1 of 4: porphobilinogen synthase (EC 4.2.1.24). Genes: hemB (D7V21_08265, A0A3A8EG32)
  2 5-aminolevulinate = porphobilinogen + 2 H2O + H(+) [RHEA:24064]
Step 2 of 4: hydroxymethylbilane synthase (EC 2.5.1.61). Genes: hemC (D7V21_11610, A0A3A8EGC7)
  4 porphobilinogen + H2O = hydroxymethylbilane + 4 NH4(+) [RHEA:13185]
Step 3 of 4: uroporphyrinogen-III synthase (EC 4.2.1.75). Genes: D7V21_11615 (A0A3A8ECE4)
  hydroxymethylbilane = uroporphyrinogen III + H2O [RHEA:18965]
Step 4 of 4: uroporphyrinogen decarboxylase (EC 4.1.1.37). Genes: hemE (D7V21_04980, A0A3A8ELY0)
  uroporphyrinogen III + 4 H(+) = coproporphyrinogen III + 4 CO2 [RHEA:19865]

Sub-pathway: protoporphyrinogen-IX from coproporphyrinogen-III (AdoMet route)
Step 1 of 1: coproporphyrinogen dehydrogenase (EC 1.3.98.3). Genes: hemN (D7V21_10200, A0A3A8EGF1)
  coproporphyrinogen III + 2 S-adenosyl-L-methionine = protoporphyrinogen IX + 2 5'-deoxyadenosine + 2 L-methionine + 2 CO2 [RHEA:15425]

Sub-pathway: protoporphyrin-IX from protoporphyrinogen-IX
Step 1 of 1. Genes: hemJ (D7V21_12515, A0A3A8EQE9)
  protoporphyrinogen IX + 3 A = protoporphyrin IX + 3 AH2 [RHEA:62000]
